MapMan bin: Protein biosynthesis > ribosome biogenesis > large ribosomal subunit (LSU) > LSU processome > pre-60S ribosomal subunit nuclear assembly > assembly factor (NSA1)
Species: Ceratophyllum demersum
Database: MapMan bin assignment (PLAZA 5.0)
Identifier: 17.1.2.2.1.3
Parent bin: Protein biosynthesis > ribosome biogenesis > large ribosomal subunit (LSU) > LSU processome > pre-60S ribosomal subunit nuclear assembly

Genes assigned to this bin (1):
- CDE08G0729
